Pathway: Carbon fixation in photosynthetic organisms - Aquicella lusitana
KEGG pathway alg00710
Organism: Aquicella lusitana (Prokaryotes > Bacteria > other Gammaproteobacteria > Aquicella)
Projected from a reference pathway through KEGG orthologs, so not all of it need apply to this organism.
Class: Metabolism > Energy metabolism

[Reductive pentose phosphate cycle (Calvin cycle) (module M00165, partly present)]
(1) CO2 + D-Ribulose 1,5-bisphosphate => 3-Phospho-D-glycerate. Reaction R00024. No gene is listed for this step.
(2) 3-Phospho-D-glycerate => 3-Phospho-D-glyceroyl phosphate. ATP + 3-Phospho-D-glycerate <=> ADP + 3-Phospho-D-glyceroyl phosphate (R01512, EC 2.7.2.3). Catalysed by phosphoglycerate kinase: pgk (AQULUS_01680).
(3) 3-Phospho-D-glyceroyl phosphate => D-Glyceraldehyde 3-phosphate. D-Glyceraldehyde 3-phosphate + Orthophosphate + NAD+ <=> 3-Phospho-D-glyceroyl phosphate + NADH + H+ (R01061, EC 1.2.1.12). Catalysed by glyceraldehyde 3-phosphate dehydrogenase (phosphorylating): gap (AQULUS_19000).
(4) D-Glyceraldehyde 3-phosphate <=> Glycerone phosphate (R01015, EC 5.3.1.1). Catalysed by triosephosphate isomerase (TIM): tpiA (AQULUS_15720).
(5) D-Glyceraldehyde 3-phosphate + Glycerone phosphate => D-Fructose 1,6-bisphosphate. D-Fructose 1,6-bisphosphate <=> Glycerone phosphate + D-Glyceraldehyde 3-phosphate (R01068, EC 4.1.2.13). Catalysed by fructose-bisphosphate aldolase, class I: fda (AQULUS_18120).
(6) D-Fructose 1,6-bisphosphate => D-Fructose 6-phosphate. Reaction R00762. No gene is listed for this step.
(7) D-Fructose 6-phosphate + D-Glyceraldehyde 3-phosphate <=> D-Erythrose 4-phosphate + D-Xylulose 5-phosphate (R01067, EC 2.2.1.1). Catalysed by transketolase: tkt (AQULUS_05470), dxs (AQULUS_05480), tktA (AQULUS_19010).
(8) D-Erythrose 4-phosphate + Glycerone phosphate => Sedoheptulose 1,7-bisphosphate. Sedoheptulose 1,7-bisphosphate <=> Glycerone phosphate + D-Erythrose 4-phosphate (R01829, EC 4.1.2.13). Catalysed by fructose-bisphosphate aldolase, class I: fda.
(9) From the product of step 7: D-Erythrose 4-phosphate + D-Fructose 6-phosphate => Sedoheptulose 7-phosphate + D-Glyceraldehyde 3-phosphate. Reaction R08575. No gene is listed for this step.
(10) From the product of step 8: Sedoheptulose 1,7-bisphosphate => Sedoheptulose 7-phosphate. Reaction R01845. No gene is listed for this step.
(11) Sedoheptulose 7-phosphate + D-Glyceraldehyde 3-phosphate <=> D-Ribose 5-phosphate + D-Xylulose 5-phosphate (R01641, EC 2.2.1.1). Catalysed by transketolase: tkt, dxs, tktA.
(12) D-Ribose 5-phosphate <=> D-Ribulose 5-phosphate (R01056, EC 5.3.1.6). Catalysed by ribose 5-phosphate isomerase A: rpiA (AQULUS_17170).
(13) From the product of step 11: D-Xylulose 5-phosphate => D-Ribulose 5-phosphate. D-Ribulose 5-phosphate <=> D-Xylulose 5-phosphate (R01529, EC 5.1.3.1). Catalysed by ribulose-phosphate 3-epimerase: rpe (AQULUS_17140).
(14) D-Ribulose 5-phosphate => D-Ribulose 1,5-bisphosphate. Reaction R01523. No gene is listed for this step.

[Further reactions]
Oxaloacetate => (S)-Malate. (S)-Malate + NAD+ <=> Oxaloacetate + NADH + H+ (R00342, EC 1.1.1.37). Catalysed by malate dehydrogenase: mdh (AQULUS_18250).
Oxaloacetate => Phosphoenolpyruvate. ATP + Oxaloacetate <=> ADP + Phosphoenolpyruvate + CO2 (R00341, EC 4.1.1.49). Catalysed by phosphoenolpyruvate carboxykinase (ATP): pckA (AQULUS_00300).
(S)-Malate <=> Pyruvate + CO2. (S)-Malate + NADP+ <=> Pyruvate + CO2 + NADPH + H+ (R00216, EC 1.1.1.40). Catalysed by malate dehydrogenase (oxaloacetate-decarboxylating)(NADP+): maeB (AQULUS_04270).
